Sulfate assimilation in Bipolaris oryzae ATCC 44560

Class: Sulfur metabolism. Proteins placed by automatic annotation (unreviewed entries).

Member: sulfate adenylyltransferase (EC 2.7.7.4); adenylyl-sulfate kinase (EC 2.7.1.25). Genes: MET3 (COCMIDRAFT_34634, W6Z842)
  sulfate + ATP + H(+) = adenosine 5'-phosphosulfate + diphosphate [RHEA:18133]
  adenosine 5'-phosphosulfate + ATP = 3'-phosphoadenylyl sulfate + ADP + H(+) [RHEA:24152]
